# Peptidoglycan biosynthesis - Thiomicrolovo zhangzhouensis
KEGG pathway tzh00550
Organism: Thiomicrolovo zhangzhouensis (Prokaryotes > Bacteria > Campylobacterota > Thiomicrolovo)
Projected from a reference pathway through KEGG orthologs, so not all of it need apply to this organism.
Only part of this genome's gene assignments is listed here.
Class: Metabolism > Glycan biosynthesis and metabolism

Reactions
  UDP-N-acetyl-alpha-D-glucosamine => UDP-N-acetyl-3-(1-carboxyvinyl)-D-glucosamine. Phosphoenolpyruvate + UDP-N-acetyl-alpha-D-glucosamine <=> UDP-N-acetyl-3-(1-carboxyvinyl)-D-glucosamine + Orthophosphate (R00660, EC 2.5.1.7). Catalysed by UDP-N-acetylglucosamine 1-carboxyvinyltransferase: murA (WCX18_10025).
  UDP-N-acetylmuramoyl-L-alanine => UDP-N-acetylmuramoyl-L-alanyl-D-glutamate. ATP + UDP-N-acetylmuramoyl-L-alanine + D-Glutamate <=> ADP + Orthophosphate + UDP-N-acetylmuramoyl-L-alanyl-D-glutamate (R02783, EC 6.3.2.9). Catalysed by UDP-N-acetylmuramoylalanine--D-glutamate ligase: murD (WCX18_02185).
  UDP-N-acetylmuramoyl-L-alanyl-gamma-D-glutamyl-L-lysine + D-Alanyl-D-alanine => UDPMurNAc(oyl-L-Ala-D-gamma-Glu-L-Lys-D-Ala-D-Ala). ATP + UDP-N-acetylmuramoyl-L-alanyl-gamma-D-glutamyl-L-lysine + D-Alanyl-D-alanine <=> ADP + Orthophosphate + UDPMurNAc(oyl-L-Ala-D-gamma-Glu-L-Lys-D-Ala-D-Ala) (R04573, EC 6.3.2.10). Catalysed by UDP-N-acetylmuramoyl-tripeptide--D-alanyl-D-alanine ligase: murF (WCX18_04280).
  UDPMurNAc(oyl-L-Ala-D-gamma-Glu-L-Lys-D-Ala-D-Ala) + di-trans,poly-cis-Undecaprenyl phosphate => MurAc(oyl-L-Ala-D-gamma-Glu-L-Lys-D-Ala-D-Ala)-diphospho-undecaprenol. UDPMurNAc(oyl-L-Ala-D-gamma-Glu-L-Lys-D-Ala-D-Ala) + di-trans,poly-cis-Undecaprenyl phosphate <=> UMP + MurAc(oyl-L-Ala-D-gamma-Glu-L-Lys-D-Ala-D-Ala)-diphospho-undecaprenol (R05629, EC 2.7.8.13). Catalysed by phospho-N-acetylmuramoyl-pentapeptide-transferase: mraY (WCX18_02190).
  MurAc(oyl-L-Ala-D-gamma-Glu-L-Lys-D-Ala-D-Ala)-diphospho-undecaprenol => Undecaprenyl-diphospho-N-acetylmuramoyl-(N-acetylglucosamine)-L-alanyl-gamma-D-glutamyl-L-lysyl-D-alanyl-D-alanine. MurAc(oyl-L-Ala-D-gamma-Glu-L-Lys-D-Ala-D-Ala)-diphospho-undecaprenol + UDP-N-acetyl-alpha-D-glucosamine <=> Undecaprenyl-diphospho-N-acetylmuramoyl-(N-acetylglucosamine)-L-alanyl-gamma-D-glutamyl-L-lysyl-D-alanyl-D-alanine + UDP (R05662, EC 2.4.1.227). Catalysed by UDP-N-acetylglucosamine--N-acetylmuramyl-(pentapeptide) pyrophosphoryl-undecaprenol N-acetylglucosamine transferase: murG (WCX18_02065).
  UDP-N-acetylmuramoyl-L-alanyl-D-glutamate => UDP-N-acetylmuramoyl-L-alanyl-gamma-D-glutamyl-meso-2,6-diaminopimelate. ATP + UDP-N-acetylmuramoyl-L-alanyl-D-glutamate + meso-2,6-Diaminoheptanedioate <=> ADP + Orthophosphate + UDP-N-acetylmuramoyl-L-alanyl-gamma-D-glutamyl-meso-2,6-diaminopimelate (R02788, EC 6.3.2.13). Catalysed by UDP-N-acetylmuramoyl-L-alanyl-D-glutamate--2,6-diaminopimelate ligase: WCX18_11885.
  UDP-N-acetylmuramoyl-L-alanyl-gamma-D-glutamyl-meso-2,6-diaminopimelate + D-Alanyl-D-alanine => UDP-N-acetylmuramoyl-L-alanyl-D-glutamyl-6-carboxy-L-lysyl-D-alanyl-D-alanine. ATP + UDP-N-acetylmuramoyl-L-alanyl-gamma-D-glutamyl-meso-2,6-diaminopimelate + D-Alanyl-D-alanine <=> ADP + Orthophosphate + UDP-N-acetylmuramoyl-L-alanyl-D-glutamyl-6-carboxy-L-lysyl-D-alanyl-D-alanine (R04617, EC 6.3.2.10). Catalysed by UDP-N-acetylmuramoyl-tripeptide--D-alanyl-D-alanine ligase: murF.
  UDP-N-acetylmuramoyl-L-alanyl-D-glutamyl-6-carboxy-L-lysyl-D-alanyl-D-alanine + di-trans,poly-cis-Undecaprenyl phosphate => Undecaprenyl-diphospho-N-acetylmuramoyl-L-alanyl-D-glutamyl-meso-2,6-diaminopimeloyl-D-alanyl-D-alanine. UDP-N-acetylmuramoyl-L-alanyl-D-glutamyl-6-carboxy-L-lysyl-D-alanyl-D-alanine + di-trans,poly-cis-Undecaprenyl phosphate <=> UMP + Undecaprenyl-diphospho-N-acetylmuramoyl-L-alanyl-D-glutamyl-meso-2,6-diaminopimeloyl-D-alanyl-D-alanine (R05630, EC 2.7.8.13). Catalysed by phospho-N-acetylmuramoyl-pentapeptide-transferase: mraY.
  Undecaprenyl-diphospho-N-acetylmuramoyl-L-alanyl-D-glutamyl-meso-2,6-diaminopimeloyl-D-alanyl-D-alanine => Undecaprenyl-diphospho-N-acetylmuramoyl-(N-acetylglucosamine)-L-alanyl-D-glutamyl-meso-2,6-diaminopimeloyl-D-alanyl-D-alanine. Undecaprenyl-diphospho-N-acetylmuramoyl-L-alanyl-D-glutamyl-meso-2,6-diaminopimeloyl-D-alanyl-D-alanine + UDP-N-acetyl-alpha-D-glucosamine <=> Undecaprenyl-diphospho-N-acetylmuramoyl-(N-acetylglucosamine)-L-alanyl-D-glutamyl-meso-2,6-diaminopimeloyl-D-alanyl-D-alanine + UDP (R05032, EC 2.4.1.227). Catalysed by UDP-N-acetylglucosamine--N-acetylmuramyl-(pentapeptide) pyrophosphoryl-undecaprenol N-acetylglucosamine transferase: murG.

Other genes on the map
  mrdA (WCX18_06400): penicillin-binding protein 2 [K05515; EC 3.4.16.4]
